EMBL GEMs Hydrogenimonas thermophila EP1 55 1: Histidine metabolism
Organism: Hydrogenimonas thermophila EP1 55 1
9 reactions and 10 genes.
The model file names no subsystems; reactions are grouped by the subsystem or pathway that their identifiers have in BiGG, VMH, KEGG or MetaCyc, so a group may be only a fragment of its pathway.

reaction | equation | compartment | EC | gene rule | PMID
Histidinol-phosphatase | H2O + L-Histidinol phosphate -> L-Histidinol + Phosphate | cytosol | 3.1.3.15 | WP_092912357.1 or WP_092913268.1 | -
Histidinol dehydrogenase | H2O + L-Histidinol + 2 Nicotinamide adenine dinucleotide -> 3 H+ + L-Histidine + 2 Nicotinamide adenine dinucleotide - reduced | cytosol | 1.1.1.23 | WP_092909793.1 | -
Phosphoribosylpyrophosphate synthetase | ATP + Alpha-D-Ribose 5-phosphate <-> AMP + H+ + 5-Phospho-alpha-D-ribose 1-diphosphate | cytosol | 2.7.6.1 | WP_092910705.1 | -
ATP phosphoribosyltransferase | ATP + 5-Phospho-alpha-D-ribose 1-diphosphate -> Diphosphate + 1-(5-Phosphoribosyl)-ATP | cytosol | 2.4.2.17 | WP_092911241.1 | -
Phosphoribosyl-ATP pyrophosphatase | H2O + 1-(5-Phosphoribosyl)-ATP -> H+ + Diphosphate + 1-(5-Phosphoribosyl)-AMP | cytosol | 3.6.1.31 | WP_092913009.1 | -
Phosphoribosyl-AMP cyclohydrolase | H2O + 1-(5-Phosphoribosyl)-AMP -> 1-(5-Phosphoribosyl)-5-[(5-phosphoribosylamino)methylideneamino]imidazole-4-carboxamide | cytosol | 3.5.4.19 | WP_092913009.1 | -
1-(5-phosphoribosyl)-5-[(5-phosphoribosylamino)methylideneamino)imidazole-4-carboxamide isomerase | 1-(5-Phosphoribosyl)-5-[(5-phosphoribosylamino)methylideneamino]imidazole-4-carboxamide <-> 5-[(5-phospho-1-deoxyribulos-1-ylamino)methylideneamino]-1-(5-phosphoribosyl)imidazole-4-carboxamide | cytosol | 5.3.1.16 | WP_092910983.1 | -
Imidazole-glycerol-3-phosphate synthase | L-Glutamine + 5-[(5-phospho-1-deoxyribulos-1-ylamino)methylideneamino]-1-(5-phosphoribosyl)imidazole-4-carboxamide -> 5-Amino-1-(5-Phospho-D-ribosyl)imidazole-4-carboxamide + D-erythro-1-(Imidazol-4-yl)glycerol 3-phosphate + L-Glutamate + H+ | cytosol | 4.1.3.- | WP_092910459.1 or (WP_092910459.1 and WP_092910981.1) | -
Imidazoleglycerol-phosphate dehydratase | D-erythro-1-(Imidazol-4-yl)glycerol 3-phosphate -> H2O + 3-(Imidazol-4-yl)-2-oxopropyl phosphate | cytosol | 4.2.1.19 | WP_092911864.1 | -